Organism: Daucus carota
Source: MapMan bin assignment (PLAZA 5.0)

Genes assigned to this bin (2):
- DCAR_017189
- DCAR_025913

MapMan bin: Protein biosynthesis > ribosome biogenesis > small ribosomal subunit (SSU) > SSU proteome > component RPS7
Identifier: 17.1.3.1.8
Parent bin: Protein biosynthesis > ribosome biogenesis > small ribosomal subunit (SSU) > SSU proteome
